Organism: Gossypium hirsutum
Source: MapMan bin assignment (PLAZA 5.0)

Family (23):
Gohir.D13G104500 Gohir.A12G008700 Gohir.D11G248200 Gohir.D08G235650 Gohir.A13G101000 Gohir.A06G181100 Gohir.A11G262700 Gohir.A01G085600 Gohir.D02G138100 Gohir.A09G233200 Gohir.A03G113800 Gohir.D09G060600 Gohir.D02G051800 Gohir.D01G023800 Gohir.D11G272700 Gohir.A09G061600 Gohir.A01G036500 Gohir.D12G008400 Gohir.D06G187900 Gohir.A02G045800 Gohir.D09G234300 Gohir.A11G237700 Gohir.D01G071900

Family (77):
Gohir.A01G220600, Gohir.A02G103100, Gohir.A02G103200, Gohir.A02G103300, Gohir.A02G107001, Gohir.A03G212500, Gohir.A04G081600, Gohir.A05G006800, Gohir.A05G109000, Gohir.A05G383700, Gohir.A06G089000, Gohir.A06G160100, Gohir.A06G160125, Gohir.A06G197400, Gohir.A07G008500, Gohir.A07G039800, Gohir.A07G232000, Gohir.A08G000052, Gohir.A08G002766, Gohir.A08G002832, Gohir.A08G002900, Gohir.A08G003000, Gohir.A08G003100, Gohir.A08G028400, Gohir.A08G054600,
Gohir.A08G130000, Gohir.A08G245200, Gohir.A10G237950, Gohir.A11G057100, Gohir.A11G073200, Gohir.A12G093800, Gohir.A12G099600, Gohir.A12G099900, Gohir.A12G105000, Gohir.A12G263600, Gohir.A13G094000, Gohir.A13G193600, Gohir.D01G209600, Gohir.D02G234000, Gohir.D03G070600, Gohir.D03G080700, Gohir.D03G080800, Gohir.D03G080900, Gohir.D04G031600, Gohir.D04G120200, Gohir.D05G007700, Gohir.D05G109100, Gohir.D06G088000, Gohir.D06G165900, Gohir.D06G166000,
Gohir.D06G204900, Gohir.D07G008900, Gohir.D07G043900, Gohir.D07G239200, Gohir.D08G007900, Gohir.D08G013300, Gohir.D08G013400, Gohir.D08G013425, Gohir.D08G013450, Gohir.D08G013500, Gohir.D08G039100, Gohir.D08G064300, Gohir.D08G151300, Gohir.D08G266200, Gohir.D10G249750, Gohir.D10G249800, Gohir.D11G061150, Gohir.D11G077600, Gohir.D12G096800, Gohir.D12G102600, Gohir.D12G102700, Gohir.D12G102800, Gohir.D12G108900, Gohir.D12G263900, Gohir.D13G087900,
Gohir.D13G088000, Gohir.D13G199400

MapMan bin: Solute transport > carrier-mediated transport > CPA superfamily
Identifier: 24.2.8
Parent bin: Solute transport > carrier-mediated transport
Child terms with annotated genes: Solute transport > carrier-mediated transport > CPA superfamily > CPA-1 family (23); Solute transport > carrier-mediated transport > CPA superfamily > CPA-2 family (77)
